Organism: Desulfobacter latus. Proteins placed by automatic annotation (unreviewed entries).

Member: UDP-glucose 4-epimerase (EC 5.1.3.2). Genes: galE (HXW94_05275, A0A850T618)
  UDP-alpha-D-glucose = UDP-alpha-D-galactose [RHEA:22168]

Pathway: galactose metabolism (carbohydrate metabolism) in Desulfobacter latus.
